Lysine degradation - Campylobacter fetus subsp. venerealis 84-112
KEGG pathway cfz00310
Organism: Campylobacter fetus subsp. venerealis 84-112 (Prokaryotes > Bacteria > Campylobacterota > Campylobacter)
Derived from the reference map by orthology, which does not show that the pathway is active here.
Class: Metabolism > Amino acid metabolism

Reactions
  5-Oxopentanoate <=> Glutarate. 5-Oxopentanoate + NAD+ + H2O <=> Glutarate + NADH + H+ (R02401, EC 1.2.1.20). Catalysed by succinate-semialdehyde dehydrogenase / glutarate-semialdehyde dehydrogenase: CSG_10750.
  D-Lysine <=> 6-Amino-2-oxohexanoate. D-Lysine + 2-Oxo acid <=> 6-Amino-2-oxohexanoate + D-Amino acid (R02851, EC 2.6.1.21). Catalysed by D-alanine transaminase: CSG_2090.
